PRLHR
Organism: Callithrix jacchus

Ligands in cell-cell communication lists:
NPY: listed by ConnectomeDB2025; inferred from the human pair; PMID 15885496
PRLH: listed by ConnectomeDB2025; inferred from the human pair; PMID 11030716, 9607765